Protein glycosylation in Monoraphidium neglectum

Class: Protein modification. Proteins placed by automatic annotation (unreviewed entries).

Member: alpha-1,3-mannosyl-glycoprotein 2-beta-N-acetylglucosaminyltransferase (EC 2.4.1.101). Genes: MNEG_6755 (A0A0D2N5I4)
  N(4)-(alpha-D-Man-(1->3)-[alpha-D-Man-(1->3)-[alpha-D-Man-(1->6)]-alpha-D-Man-(1->6)]-beta-D-Man-(1->4)-beta-D-GlcNAc-(1->4)-beta-D-GlcNAc)-L-asparaginyl-[protein] (N-glucan mannose isomer 5A1,2) + UDP-N-acetyl-alpha-D-glucosamine = N(4)-{beta-D-GlcNAc-(1->2)-alpha-D-Man-(1->3)-[alpha-D-Man-(1->3)-[alpha-D-Man-(1->6)]-alpha-D-Man-(1->6)]-beta-D-Man-(1->4)-beta-D-GlcNAc-(1->4)-beta-D-GlcNAc}-L-asparaginyl-[protein] + UDP + H(+) [RHEA:11456]
Member: UDP-N-acetylglucosamine--dolichyl-phosphate N-acetylglucosaminephosphotransferase (EC 2.7.8.15). Genes: MNEG_0134 (A0A0D2MZG1)
  a di-trans,poly-cis-dolichyl phosphate + UDP-N-acetyl-alpha-D-glucosamine = an N-acetyl-alpha-D-glucosaminyl-diphospho-di-trans,poly-cis-dolichol + UMP [RHEA:13289]
Member: dolichyl-phosphate beta-D-mannosyltransferase (EC 2.4.1.83). Genes: MNEG_1398 (A0A0D2MVK7)
  a di-trans,poly-cis-dolichyl phosphate + GDP-alpha-D-mannose = a di-trans,poly-cis-dolichyl beta-D-mannosyl phosphate + GDP [RHEA:21184]
Member: dolichyl-diphosphooligosaccharide--protein glycotransferase (EC 2.4.99.18). Genes: MNEG_15494 (A0A0D2LKM2), MNEG_12274 (A0A0D2LW45), MNEG_10475 (A0A0D2M8V1), MNEG_7874 (A0A0D2N1E6)
  a di-trans,poly-cis-dolichyl diphosphooligosaccharide + L-asparaginyl-[protein] = N(4)-(oligosaccharide-(1->4)-N-acetyl-beta-D-glucosaminyl-(1->4)-N-acetyl-beta-D-glucosaminyl)-L-asparaginyl-[protein] + a di-trans,poly-cis-dolichyl diphosphate + H(+) [RHEA:22980]
Member: GDP-Man:Man2GlcNAc2-PP-dolichol alpha-1,6-mannosyltransferase (EC 2.4.1.257); GDP-Man:Man1GlcNAc2-PP-dolichol alpha-1,3-mannosyltransferase (EC 2.4.1.132). Genes: MNEG_12470 (A0A0D2KI68)
  an alpha-D-Man-(1->3)-beta-D-Man-(1->4)-beta-D-GlcNAc-(1->4)-alpha-D-GlcNAc-diphospho-di-trans,poly-cis-dolichol + GDP-alpha-D-mannose = an alpha-D-Man-(1->3)-[alpha-D-Man-(1->6)]-beta-D-Man-(1->4)-beta-D-GlcNAc-(1->4)-alpha-D-GlcNAc-diphospho-di-trans,poly-cis-dolichol + GDP + H(+) [RHEA:29519]
  a beta-D-Man-(1->4)-beta-D-GlcNAc-(1->4)-alpha-D-GlcNAc-diphospho-di-trans,poly-cis-dolichol + GDP-alpha-D-mannose = an alpha-D-Man-(1->3)-beta-D-Man-(1->4)-beta-D-GlcNAc-(1->4)-alpha-D-GlcNAc-diphospho-di-trans,poly-cis-dolichol + GDP + H(+) [RHEA:29515]
Member: GDP-Man:Man3GlcNAc2-PP-dolichol alpha-1,2-mannosyltransferase (EC 2.4.1.131). Genes: MNEG_1379 (A0A0D2MVN6)
  an alpha-D-Man-(1->3)-[alpha-D-Man-(1->6)]-beta-D-Man-(1->4)-beta-D-GlcNAc-(1->4)-alpha-D-GlcNAc-diphospho-di-trans,poly-cis-dolichol + 2 GDP-alpha-D-mannose = an alpha-D-Man-(1->2)-alpha-D-Man-(1->2)-alpha-D-Man-(1->3)-[alpha-D-Man-(1->6)]-beta-D-Man-(1->4)-beta-D-GlcNAc-(1->4)-alpha-D-GlcNAc-diphospho-di-trans,poly-cis-dolichol + 2 GDP + 2 H(+) [RHEA:29523]
Other members. Genes: MNEG_7556 (A0A0D2JMJ3), MNEG_3225 (A0A0D2K2F6), MNEG_1961 (A0A0D2K6N5), MNEG_1654 (A0A0D2LIM6), MNEG_16228 (A0A0D2LP26), MNEG_6948 (A0A0D2MCS0), MNEG_8760 (A0A0D2MES2), MNEG_7532 (A0A0D2MIC7), MNEG_6443 (A0A0D2MLU2), MNEG_5112 (A0A0D2MQZ5), MNEG_9073 (A0A0D2MXC2), MNEG_6626 (A0A0D2N5T8), MNEG_0970 (A0A0D2NRQ5), MNEG_0116 (A0A0D2NUQ7)
